Organism: Caldisericum exile AZM16c01, genome GCF_000284335.1 (Other_Bacteria); 3 of 12 orthologous groups of one pathway present.

- RlmH, 23S rRNA pseudoU1915 N3-methylase RlmH (COG1576; EC 2.1.1.177): CSE_RS01950 (WP_014452950.1, 139 aa)
- RlmN, 23S rRNA A2503 and tRNA A37 adenine C2-methylase RlmN (COG0820; EC 2.1.1.192): CSE_RS03345 (WP_014453241.1, 349 aa)
- RluA, 23S rRNA- or tRNA-specific pseudouridine synthase RluA (COG0564; EC 5.4.99.28;EC 5.4.99.29): CSE_RS05960 (WP_014453737.1, 303 aa)
Not found in this genome: RlmE (COG0293), RlmF (COG3129), RlmJ (COG2961), RlmK (COG1092), RlmL (COG0116), RlmM (COG2933), RlhA (COG0826), MrnC (COG1939), YhaM (COG3481)

Pathway or system: 23S rRNA modification.
